Pathway: RNA polymerase - Comamonas odontotermitis
KEGG pathway codo03020
Organism: Comamonas odontotermitis (Prokaryotes > Bacteria > Betaproteobacteria > Comamonas)
Genes are placed on KEGG's reference pathway by orthology. The organism may not use every step.
Class: Genetic Information Processing > Transcription

Genes
- rpoB (LAD35_02375): DNA-directed RNA polymerase subunit beta [K03043; EC 2.7.7.6]
- rpoC (LAD35_02380): DNA-directed RNA polymerase subunit beta' [K03046; EC 2.7.7.6]
- rpoA (LAD35_21365): DNA-directed RNA polymerase subunit alpha [K03040; EC 2.7.7.6]
- rpoZ (LAD35_05015): DNA-directed RNA polymerase subunit omega [K03060; EC 2.7.7.6]
